Phospholipid metabolism in Alistipes communis

Class: Lipid metabolism. Proteins placed by automatic annotation (unreviewed entries).

Member: acyl phosphate:glycerol-3-phosphate acyltransferase (EC 2.3.1.275). Genes: plsY (A5CBH24_19740, A0A4Y1WUC1)
  an acyl phosphate + sn-glycerol 3-phosphate = a 1-acyl-sn-glycero-3-phosphate + phosphate [RHEA:34075]
Member: phosphate acyltransferase (EC 2.3.1.274). Genes: plsX (A5CBH24_04840, A0A4Y1WPY5)
  a fatty acyl-[ACP] + phosphate = an acyl phosphate + holo-[ACP] [RHEA:42292]
